Sulfate assimilation in Tribolium castaneum

Class: Sulfur metabolism. Proteins placed by automatic annotation (unreviewed entries).

Member: sulfate adenylyltransferase (EC 2.7.7.4). Genes: AUGUSTUS-3.0.2_10318 (TcasGA2_TC010318, D7EKF1)
  sulfate + ATP + H(+) = adenosine 5'-phosphosulfate + diphosphate [RHEA:18133]
